# Lipid metabolism > lipid degradation > fatty acid degradation > glyoxylate cycle > acetate-malate shunt > peroxisomal acetyl-CoA synthetase (ACN/BZU)

Organism: Fragaria vesca
Source: MapMan bin assignment (PLAZA 5.0)

Genes assigned to this bin (1):
- FvH4_4g19360

Identifier: 5.7.3.6.6.1
Parent bin: Lipid metabolism > lipid degradation > fatty acid degradation > glyoxylate cycle > acetate-malate shunt
